One subsystem of Path2Models BMID000000140419, a genome-scale metabolic model of Phaeodactylum tricornutum (strain CCAP 1055/1): 12 reactions and 8 genes.
The model assigns no subsystems; reactions are grouped by the KEGG pathway of their KEGG reaction, so a group may be only a fragment of its pathway. Arrows are two-way because the pipeline did not curate directions.

1. 15-cis-phytoene:acceptor oxidoreductase, EC 1.3.5.5, 1.3.99.-, 1.3.99.28, 1.3.99.29, 1.3.99.30, 1.3.99.31
   all-trans-zeta-carotene + AH2 <-> all-trans-phytofluene + an oxidized electron acceptor  (intracellular)
   Genes: PDS1 [PHATRDRAFT_45735] or PDS2 [PHATRDRAFT_55102]

2. Geranylgeranyl-diphosphate:geranylgeranyl-diphosphate geranylgeranyltransferase, EC 2.5.1.32, 2.5.1.99
   2 Geranylgeranyl diphosphate <-> diphosphate(3-) + (1R,2R,3R)-prephytoene diphosphate  (intracellular)
   Genes: PSY [PHATRDRAFT_56481]

3. prephytoene diphosphate:geranylgeranyl-diphosphate geranylgeranyltransferase, EC 2.5.1.32
   diphosphate(3-) + 15-cis-phytoene <-> (1R,2R,3R)-prephytoene diphosphate  (intracellular)
   Genes: PSY [PHATRDRAFT_56481]

4. farnesyl-diphosphate:farnesyl-diphosphate farnesyltransferase, EC 2.5.1.-, 2.5.1.103, 2.5.1.21, 2.5.1.96
   2 Farnesyl diphosphate <-> diphosphate(3-) + presqualene diphosphate  (intracellular)
   Genes: PHATRDRAFT_13160

5. 15-cis-phytoene:plastoquinone oxidoreductase, EC 1.3.5.5
   15-cis-phytoene + Plastoquinone <-> 15,9'-di-cis-phytofluene + Plastoquinol  (intracellular)
   Genes: PDS1 [PHATRDRAFT_45735] or PDS2 [PHATRDRAFT_55102]

6. 15,9'-dicis-phytofluene:plastoquinone oxidoreductase, EC 1.3.5.5
   9,9',15-tri-cis-zeta-carotene + Plastoquinol <-> 15,9'-di-cis-phytofluene + Plastoquinone  (intracellular)
   Genes: PDS1 [PHATRDRAFT_45735] or PDS2 [PHATRDRAFT_55102]

7. zeaxanthin,NADH:oxygen oxidoreductase, EC 1.14.13.90
   H2O + all-trans-violaxanthin + NAD(+) <-> H(+) + NADH(2-) + dioxygen + antheraxanthin  (intracellular)
   Genes: VDE [PHATRDRAFT_44635] or ZEP1 [PHATRDRAFT_45845] or ZEP2 [PHATRDRAFT_56488] or ZEP3 [PHATRDRAFT_56492]

8. violaxanthin:ascorbate oxidoreductase, EC 1.10.99.3
   H2O + L-dehydroascorbate + antheraxanthin <-> ascorbate + all-trans-violaxanthin  (intracellular)
   Genes: VDE [PHATRDRAFT_44635] or ZEP1 [PHATRDRAFT_45845] or ZEP2 [PHATRDRAFT_56488] or ZEP3 [PHATRDRAFT_56492]

9. zeaxanthin,NAD(P)H:oxygen oxidoreductase, EC 1.14.13.90
   H2O + NADP(+) + all-trans-violaxanthin <-> H(+) + dioxygen + antheraxanthin + NADPH  (intracellular)
   Genes: VDE [PHATRDRAFT_44635] or ZEP1 [PHATRDRAFT_45845] or ZEP2 [PHATRDRAFT_56488] or ZEP3 [PHATRDRAFT_56492]

10. zeaxanthin,NADH:oxygen oxidoreductase, EC 1.14.13.90
   H2O + antheraxanthin + NAD(+) <-> H(+) + NADH(2-) + dioxygen + zeaxanthin  (intracellular)
   Genes: VDE [PHATRDRAFT_44635] or ZEP1 [PHATRDRAFT_45845] or ZEP2 [PHATRDRAFT_56488] or ZEP3 [PHATRDRAFT_56492]

11. antheraxanthin:ascorbate oxidoreductase, EC 1.10.99.3
   H2O + L-dehydroascorbate + zeaxanthin <-> ascorbate + antheraxanthin  (intracellular)
   Genes: VDE [PHATRDRAFT_44635] or ZEP1 [PHATRDRAFT_45845] or ZEP2 [PHATRDRAFT_56488] or ZEP3 [PHATRDRAFT_56492]

12. zeaxanthin,NADPH:oxygen oxidoreductase, EC 1.14.13.90
   H2O + NADP(+) + antheraxanthin <-> H(+) + dioxygen + zeaxanthin + NADPH  (intracellular)
   Genes: VDE [PHATRDRAFT_44635] or ZEP1 [PHATRDRAFT_45845] or ZEP2 [PHATRDRAFT_56488] or ZEP3 [PHATRDRAFT_56492]

Subsystem: Carotenoid biosynthesis